MapMan bin: DNA damage response > base excision repair (BER) > flap structure-specific endonuclease (FEN1)
Species: Durio zibethinus
Database: MapMan bin assignment (PLAZA 5.0)
Identifier: 14.5.8
Parent bin: DNA damage response > base excision repair (BER)

Genes assigned to this bin (1):
- Duzib128G0320
